EMBL GEMs Anaerococcus pacaensis 9403502: Cysteine Metabolism
Organism: Anaerococcus pacaensis 9403502
4 reactions and 5 genes.
The model file names no subsystems; reactions are grouped by the subsystem or pathway that their identifiers have in BiGG, VMH, KEGG or MetaCyc, so a group may be only a fragment of its pathway.

reaction | equation | compartment | EC | gene rule | PMID
Alanyl aminopeptidase (cys-gly) | Cys-Gly + H2O → L-Cysteine + Glycine | cytosol | 3.4.13.18 | WP_019191261.1 or WP_019191596.1 or WP_019191790.1 | -
Cysteine Desulfhydrase | L-Cysteine + H2O → Hydrogen sulfide + Ammonium + Pyruvate | cytosol | 4.4.1.8 | WP_019191568.1 | -
Cysteine desulfurase | L-Cysteine → L-Alanine + Sulfur | cytosol | - | WP_019191596.1 | -
Sulfate adenyltransferase | ATP + GTP + H2O + Sulfate → Adenosine 5'-phosphosulfate + GDP + Phosphate + Diphosphate | cytosol | 2.7.7.4 | WP_040237285.1 | -